Regulon: Carubv10023575m.g targets
Species: Capsella rubella
Database: PlantRegMap
Method: promoter scan with the factor's binding motif, no further support

Genes with the motif in their promoter (217):
Carubv10000033m.g, Carubv10000051m.g, Carubv10000244m.g, Carubv10000364m.g, Carubv10000518m.g, Carubv10000694m.g, Carubv10000901m.g, Carubv10001001m.g, Carubv10001325m.g, Carubv10001332m.g, Carubv10001458m.g, Carubv10001787m.g, Carubv10001913m.g, Carubv10001971m.g, Carubv10002357m.g, Carubv10002754m.g, Carubv10002786m.g, Carubv10002960m.g, Carubv10003084m.g, Carubv10003108m.g, Carubv10003231m.g, Carubv10003524m.g, Carubv10003788m.g, Carubv10003789m.g, Carubv10003938m.g,
Carubv10003978m.g, Carubv10004132m.g, Carubv10004162m.g, Carubv10004186m.g, Carubv10004247m.g, Carubv10004331m.g, Carubv10004447m.g, Carubv10004466m.g, Carubv10004615m.g, Carubv10004747m.g, Carubv10004894m.g, Carubv10004988m.g, Carubv10005035m.g, Carubv10005103m.g, Carubv10005391m.g, Carubv10005397m.g, Carubv10005440m.g, Carubv10005477m.g, Carubv10005687m.g, Carubv10005688m.g, Carubv10005776m.g, Carubv10005889m.g, Carubv10005992m.g, Carubv10006085m.g, Carubv10006123m.g,
Carubv10006369m.g, Carubv10006477m.g, Carubv10006613m.g, Carubv10006636m.g, Carubv10006672m.g, Carubv10006784m.g, Carubv10006803m.g, Carubv10006972m.g, Carubv10007189m.g, Carubv10007308m.g, Carubv10007319m.g, Carubv10007373m.g, Carubv10007385m.g, Carubv10007485m.g, Carubv10007494m.g, Carubv10007522m.g, Carubv10007571m.g, Carubv10007685m.g, Carubv10007686m.g, Carubv10007804m.g, Carubv10007821m.g, Carubv10007841m.g, Carubv10007977m.g, Carubv10008138m.g, Carubv10008195m.g,
Carubv10008260m.g, Carubv10008522m.g, Carubv10008592m.g, Carubv10008725m.g, Carubv10009126m.g, Carubv10009149m.g, Carubv10009407m.g, Carubv10009419m.g, Carubv10009554m.g, Carubv10009706m.g, Carubv10009749m.g, Carubv10010356m.g, Carubv10010724m.g, Carubv10010739m.g, Carubv10010940m.g, Carubv10011419m.g, Carubv10011458m.g, Carubv10011790m.g, Carubv10012175m.g, Carubv10012178m.g, Carubv10012242m.g, Carubv10012285m.g, Carubv10012354m.g, Carubv10012560m.g, Carubv10012603m.g,
Carubv10012628m.g, Carubv10012650m.g, Carubv10012651m.g, Carubv10012763m.g, Carubv10012867m.g, Carubv10013033m.g, Carubv10013247m.g, Carubv10013321m.g, Carubv10013520m.g, Carubv10013583m.g, Carubv10013714m.g, Carubv10013822m.g, Carubv10013962m.g, Carubv10014091m.g, Carubv10014117m.g, Carubv10014252m.g, Carubv10014831m.g, Carubv10015138m.g, Carubv10015159m.g, Carubv10015166m.g, Carubv10015228m.g, Carubv10015435m.g, Carubv10015514m.g, Carubv10015545m.g, Carubv10015555m.g,
Carubv10015581m.g, Carubv10015754m.g, Carubv10015794m.g, Carubv10015855m.g, Carubv10016029m.g, Carubv10016055m.g, Carubv10016062m.g, Carubv10016381m.g, Carubv10016624m.g, Carubv10016803m.g, Carubv10016855m.g, Carubv10016961m.g, Carubv10016977m.g, Carubv10017291m.g, Carubv10017388m.g, Carubv10017773m.g, Carubv10017782m.g, Carubv10017806m.g, Carubv10017813m.g, Carubv10018354m.g, Carubv10018432m.g, Carubv10018451m.g, Carubv10018515m.g, Carubv10018582m.g, Carubv10018664m.g,
Carubv10018820m.g, Carubv10018969m.g, Carubv10019021m.g, Carubv10019211m.g, Carubv10019253m.g, Carubv10019543m.g, Carubv10019718m.g, Carubv10019838m.g, Carubv10020050m.g, Carubv10020223m.g, Carubv10020285m.g, Carubv10020510m.g, Carubv10020563m.g, Carubv10020671m.g, Carubv10020693m.g, Carubv10020806m.g, Carubv10020957m.g, Carubv10020976m.g, Carubv10021162m.g, Carubv10021325m.g, Carubv10021329m.g, Carubv10021340m.g, Carubv10021437m.g, Carubv10021496m.g, Carubv10021554m.g,
Carubv10021600m.g, Carubv10021657m.g, Carubv10021722m.g, Carubv10021780m.g, Carubv10021807m.g, Carubv10021995m.g, Carubv10022168m.g, Carubv10022359m.g, Carubv10022673m.g, Carubv10022799m.g, Carubv10023472m.g, Carubv10023728m.g, Carubv10023757m.g, Carubv10023774m.g, Carubv10023797m.g, Carubv10023811m.g, Carubv10023835m.g, Carubv10023902m.g, Carubv10023932m.g, Carubv10024017m.g, Carubv10024163m.g, Carubv10024290m.g, Carubv10024349m.g, Carubv10024563m.g, Carubv10024722m.g,
Carubv10024730m.g, Carubv10024968m.g, Carubv10025037m.g, Carubv10025118m.g, Carubv10025146m.g, Carubv10025573m.g, Carubv10026007m.g, Carubv10026196m.g, Carubv10026213m.g, Carubv10026271m.g, Carubv10026694m.g, Carubv10026934m.g, Carubv10027111m.g, Carubv10027399m.g, Carubv10027614m.g, Carubv10027629m.g, Carubv10027780m.g
